Uracil Degradation III (SMP0471992, PW492823)

Organism: Paenibacillus lactis 154
Category: Metabolite Pathway / Metabolic
Propagated by homology from SMP0002040

Proteins:
Short-chain dehydrogenase/reductase; Isochorismatase

Genes in the diagram:
PaelaDRAFT_4660, PaelaDRAFT_0821, PaelaDRAFT_3422, PaelaDRAFT_3269, PaelaDRAFT_4269, PaelaDRAFT_1812

Compounds and other labels in the diagram:
2-Aminoacrylic acid; 3-Aminoacrylate; Ammonium; an unknown oxidized electron acceptor; an unknown reduced electron acceptor; Carbamic acid; Carbon dioxide; Flavin Mononucleotide; FMNH2; Hydrogen Ion; Hydroxypropionic acid; Malonic semialdehyde; NADP; NADPH; Oxygen; Peroxyaminoacrylate; Protein; Uracil; Water

Summary:
Uracil is a pyrimidine nucleobase found in RNA, and can be used as a source of nitrogen for E. coli. There are at least three pathways through which uracil is degraded. This one begins with uracil, which originates from purine degradation. The putative monooxygenase enzyme rutA catalyzes the breakdown of uracil into peroxyaminoacrylate, using FMNH2 as a cofactor. Peroxyaminoacrylate is then broken down into both carbamic acid and 3-aminoacrylate following the addition of a water molecule by the putative isochorismatase family protein rutB. Carbamic acid can then spontaneously, with the addition of a hydrogen ion, split into an ammonium ion and a molecule of carbon dioxide. 3-aminoacrylate, on the other hand, is catalyzed by the UPF0076 protein rutC to form 2-aminoacrylic acid. This compound enters into a reaction catalyzed by protein rutD, which adds a water molecule and hydrogen ion and forms malonic semialdehyde with ammonium being a byproduct. Finally, the putative NADH dehydrogenase/NAD(P)H nitroreductase rutE complex converts malonic semialdehyde into hydroxypropionic acid, which is then used to form other necessary chemicals. The ammonium ions produced will be the important source of nitrogen for the bacteria.